Organism: Asparagus officinalis
Source: MapMan bin assignment (PLAZA 5.0)

Genes assigned to this bin (1):
- evm.TU.AsparagusV1_04.282.V1.1

MapMan bin: Cell cycle organisation > mitosis and meiosis > meiotic recombination > meiotic crossover > FIGL1-FLIP meiotic crossover regulator complex > component FLIP
Identifier: 13.3.5.5.5.2
Parent bin: Cell cycle organisation > mitosis and meiosis > meiotic recombination > meiotic crossover > FIGL1-FLIP meiotic crossover regulator complex
